# Protein homeostasis > ubiquitin-proteasome system > 26S proteasome > 20S core particle > beta-type components > component beta type-6

Organism: Allium sativum
Source: MapMan bin assignment (PLAZA 5.0)

Genes assigned to this bin (4):
Asa5G00979 Asa5G00993 Asa6G03128 Asa6G03136

Identifier: 19.2.5.1.2.6
Parent bin: Protein homeostasis > ubiquitin-proteasome system > 26S proteasome > 20S core particle > beta-type components
